Protein biosynthesis > organelle machinery > plastidial ribosome biogenesis > large ribosomal subunit proteome > component uL13c
Solanum lycopersicum, MapMan bin assignment (MapMan store resource 539)

Identifier: 17.6.2.2.11
Parent bin: Protein biosynthesis > organelle machinery > plastidial ribosome biogenesis > large ribosomal subunit proteome

Genes assigned to this bin (2):
- LOC101244642 (50S ribosomal protein L13, chloroplastic)
- Solyc07g062190
